# Protein modification > phosphorylation > protein serine/threonine phosphatase superfamily > PPP Fe-Zn-dependent phosphatase families > PP2A-class  phosphatase complexes > regulatory component B1

Organism: Eucalyptus grandis
Source: MapMan bin assignment (PLAZA 5.0)

Genes assigned to this bin (7):
LOC104415719, LOC104419175, LOC104425950, LOC104433636, LOC104437079, LOC104438475, LOC104453442

Identifier: 18.4.25.1.2.3
Parent bin: Protein modification > phosphorylation > protein serine/threonine phosphatase superfamily > PPP Fe-Zn-dependent phosphatase families > PP2A-class  phosphatase complexes
